Galactose metabolism - Abrus precatorius (Indian licorice)
KEGG pathway aprc00052
Organism: Abrus precatorius (Indian licorice) (Eukaryotes > Plants > Eudicots > Pea family)
Derived from the reference map by orthology, which does not show that the pathway is active here.
Class: Metabolism > Carbohydrate metabolism

Galactose degradation, Leloir pathway, galactose => alpha-D-glucose-1P (module M00632, partly present):
Step 1: D-Galactose <=> alpha-D-Galactose (R10619, EC 5.1.3.3). Catalysed by aldose 1-epimerase: 113848302, 113851707, 113851723, 113863081, 113867181, 113867853.
Step 2: alpha-D-Galactose => alpha-D-Galactose 1-phosphate. Reaction R01092. No gene is listed for this step.
Step 3: alpha-D-Galactose 1-phosphate + UDP-glucose <=> UDP-alpha-D-galactose + D-Glucose 1-phosphate. UDP-glucose + alpha-D-Galactose 1-phosphate <=> D-Glucose 1-phosphate + UDP-alpha-D-galactose (R00955, EC 2.7.7.12). Catalysed by UDPglucose--hexose-1-phosphate uridylyltransferase: 113867795.
Step 4: UDP-alpha-D-galactose <=> UDP-glucose. UDP-glucose <=> UDP-alpha-D-galactose (R00291, EC 5.1.3.2). Catalysed by UDP-glucose 4-epimerase: 113847206, 113854182, 113854930, 113868581.

Further reactions:
  D-Tagatose 6-phosphate <=> D-Tagatose 1,6-bisphosphate. D-Tagatose 6-phosphate + ATP <=> D-Tagatose 1,6-bisphosphate + ADP (R03236, EC 2.7.1.11). Catalysed by 6-phosphofructokinase 1: 113851008, 113853918, 113853927, 113858470, 113864283, 113868145, 113870443, 113871245, 113874623.
  D-Tagatose 6-phosphate <=> D-Tagatose 1,6-bisphosphate. CTP + D-Tagatose 6-phosphate <=> CDP + D-Tagatose 1,6-bisphosphate (R03237, EC 2.7.1.11). Catalysed by 6-phosphofructokinase 1: 113851008, 113853918, 113853927, 113858470, 113864283, 113868145, 113870443, 113871245, 113874623.
  D-Tagatose 6-phosphate <=> D-Tagatose 1,6-bisphosphate. UTP + D-Tagatose 6-phosphate <=> UDP + D-Tagatose 1,6-bisphosphate (R03238, EC 2.7.1.11). Catalysed by 6-phosphofructokinase 1: 113851008, 113853918, 113853927, 113858470, 113864283, 113868145, 113870443, 113871245, 113874623.
  D-Tagatose 6-phosphate <=> D-Tagatose 1,6-bisphosphate. ITP + D-Tagatose 6-phosphate <=> IDP + D-Tagatose 1,6-bisphosphate (R03239, EC 2.7.1.11). Catalysed by 6-phosphofructokinase 1: 113851008, 113853918, 113853927, 113858470, 113864283, 113868145, 113870443, 113871245, 113874623.
  alpha-D-Galactose 1-phosphate <=> UDP-alpha-D-galactose. UTP + alpha-D-Galactose 1-phosphate <=> Diphosphate + UDP-alpha-D-galactose (R00502, EC 2.7.7.64). Catalysed by UDP-sugar pyrophosphorylase: 113869536.
  Lactose => alpha-D-Glucose + D-Galactose. Lactose + H2O <=> alpha-D-Glucose + D-Galactose (R01678, EC 3.2.1.23). Catalysed by beta-galactosidase: 113866018; beta-galactosidase: 113854216.
  alpha-D-Glucose <=> alpha-D-Glucose 6-phosphate. ATP + alpha-D-Glucose <=> ADP + alpha-D-Glucose 6-phosphate (R01786, EC 2.7.1.1). Catalysed by hexokinase: 113847361, 113849722, 113854835, 113858108, 113867192, 113869561, 113869588.
  Galactan => D-Galactose. Galactan + H2O <=> D-Galactose + Galactan (R01105, EC 3.2.1.23). Catalysed by beta-galactosidase: 113866018.
  UDP-alpha-D-galactose => alpha-D-Galactosyl-(1->3)-1D-myo-inositol. UDP-alpha-D-galactose + myo-Inositol <=> UDP + alpha-D-Galactosyl-(1->3)-1D-myo-inositol (R01192, EC 2.4.1.123). Catalysed by inositol 3-alpha-galactosyltransferase: 113861792, 113862930, 113870429, 113871216.
  alpha-D-Galactosyl-(1->3)-1D-myo-inositol <=> D-Galactose + myo-Inositol. alpha-D-Galactosyl-(1->3)-1D-myo-inositol + H2O <=> myo-Inositol + D-Galactose (R01194, EC 3.2.1.22). Catalysed by alpha-galactosidase: 113850836, 113862632, 113867112, 113869557.
  Sucrose + alpha-D-Galactosyl-(1->3)-1D-myo-inositol => Raffinose. alpha-D-Galactosyl-(1->3)-1D-myo-inositol + Sucrose <=> myo-Inositol + Raffinose (R02411, EC 2.4.1.82). Catalysed by raffinose synthase: 113846408, 113847151, 113852909, 113861737, 113867392, 113872739, 113874845.
  Raffinose => Sucrose. Raffinose + H2O <=> D-Galactose + Sucrose (R01103, EC 3.2.1.22). Catalysed by alpha-galactosidase: 113850836, 113862632, 113867112, 113869557.
  Sucrose => D-Glucose + D-Fructose. Sucrose + H2O <=> D-Fructose + D-Glucose (R00801, EC 3.2.1.20, 3.2.1.26). Catalysed by alpha-glucosidase: 113865594, 113867972; beta-fructofuranosidase: 113849559, 113849775, 113849833, 113851025, 113856638, 113860944, 113864828, 113869124, 113873462, 113874869.
  Raffinose => Melibiose. Raffinose + H2O <=> Melibiose + D-Fructose (R02410, EC 3.2.1.26). Catalysed by beta-fructofuranosidase: 113849559, 113849775, 113849833, 113851025, 113856638, 113860944, 113864828, 113869124, 113873462, 113874869.
  Melibiose => D-Galactose + D-Glucose. Melibiose + H2O <=> D-Galactose + D-Glucose (R01101, EC 3.2.1.22). Catalysed by alpha-galactosidase: 113850836, 113862632, 113867112, 113869557.
  Raffinose => Stachyose. alpha-D-Galactosyl-(1->3)-1D-myo-inositol + Raffinose <=> myo-Inositol + Stachyose (R03418, EC 2.4.1.67). Catalysed by stachyose synthetase: 113862876.
  Stachyose => D-Galactose + Raffinose. Stachyose + H2O <=> Raffinose + D-Galactose (R03634, EC 3.2.1.22). Catalysed by alpha-galactosidase: 113850836, 113862632, 113867112, 113869557.
  Stachyose => D-Gal alpha 1->6D-Gal alpha 1->6D-Glucose. Stachyose + H2O <=> D-Gal alpha 1->6D-Gal alpha 1->6D-Glucose + D-Fructose (R03635, EC 3.2.1.26). Catalysed by beta-fructofuranosidase: 113849559, 113849775, 113849833, 113851025, 113856638, 113860944, 113864828, 113869124, 113873462, 113874869.
  D-Gal alpha 1->6D-Gal alpha 1->6D-Glucose => Melibiose + D-Galactose. D-Gal alpha 1->6D-Gal alpha 1->6D-Glucose + H2O <=> D-Galactose + Melibiose (R05549, EC 3.2.1.22). Catalysed by alpha-galactosidase: 113850836, 113862632, 113867112, 113869557.
  D-Glucose 1-phosphate <=> UDP-glucose. UTP + D-Glucose 1-phosphate <=> Diphosphate + UDP-glucose (R00289, EC 2.7.7.64, 2.7.7.9). Catalysed by UTP--glucose-1-phosphate uridylyltransferase: 113845858, 113849493, 113864693; UDP-sugar pyrophosphorylase: 113869536.
  D-Glucose 1-phosphate <=> alpha-D-Glucose 6-phosphate (R00959, EC 5.4.2.2). Catalysed by phosphoglucomutase: 113853636, 113871030.
  3-beta-D-Galactosyl-sn-glycerol <=> Glycerol + D-Galactose. 3-beta-D-Galactosyl-sn-glycerol + H2O <=> D-Galactose + Glycerol (R01104, EC 3.2.1.22). Catalysed by alpha-galactosidase: 113850836, 113862632, 113867112, 113869557.
  Epimelibiose <=> D-Mannose + D-Galactose. Epimelibiose + H2O <=> D-Mannose + D-Galactose (R01329, EC 3.2.1.22). Catalysed by alpha-galactosidase: 113850836, 113862632, 113867112, 113869557.
  Melibiitol <=> D-Sorbitol + D-Galactose. Melibiitol + H2O <=> D-Sorbitol + D-Galactose (R02926, EC 3.2.1.22). Catalysed by alpha-galactosidase: 113850836, 113862632, 113867112, 113869557.

Compounds on the reference map, across all species:
UDP-glucose; D-Glucose; UDP-alpha-D-galactose; D-Fructose 6-phosphate; Sucrose; D-Fructose; D-Glucose 1-phosphate; Glycerone phosphate; Glycerol; D-Glyceraldehyde 3-phosphate; D-Galactose; myo-Inositol; D-Mannose; Lactose; alpha-D-Glucose; alpha-D-Galactose 1-phosphate; Raffinose; D-Glyceraldehyde; alpha-D-Glucose 6-phosphate; D-Sorbitol; D-Tagatose; D-Galactonate; alpha-D-Galactose; D-Tagatose 6-phosphate; D-Galactose 6-phosphate; N-Acetyl-D-galactosamine; 2-Dehydro-3-deoxy-D-galactonate; alpha-D-Galactosyl-(1->3)-1D-myo-inositol; 2-Dehydro-3-deoxy-6-phospho-D-galactonate; Stachyose; Galactitol; D-Galactosamine; D-Galactono-1,5-lactone; D-Galactono-1,4-lactone; UDP-alpha-D-galactofuranose; D-Tagatose 1,6-bisphosphate; Lactose 6'-phosphate; Melibiitol; Epimelibiose; 3-beta-D-Galactosyl-sn-glycerol; Melibiose; D-Gal alpha 1->6D-Gal alpha 1->6D-Glucose; Galactan; Galactitol 1-phosphate; N-Acetyl-D-galactosamine 6-phosphate; D-Galactosamine 6-phosphate

Related pathways:
  Glycolysis / Gluconeogenesis; Pentose phosphate pathway; Pentose and glucuronate interconversions; Fructose and mannose metabolism; Amino sugar and nucleotide sugar metabolism
